Organism: Sistotremastrum niveocremeum HHB9708. Proteins placed by automatic annotation (unreviewed entries).

Sub-pathway: 2-hydroxy-3-oxobutyl phosphate from D-ribulose 5-phosphate
Step 1 of 1: 3,4-dihydroxy-2-butanone-4-phosphate synthase (EC 4.1.99.12). Genes: SISNIDRAFT_478306 (A0A164VY37)
  D-ribulose 5-phosphate = (2S)-2-hydroxy-3-oxobutyl phosphate + formate + H(+) [RHEA:18457]

Sub-pathway: riboflavin from 2-hydroxy-3-oxobutyl phosphate and 5-amino-6-(D-ribitylamino)uracil
Step 1 of 2: 6,7-dimethyl-8-ribityllumazine synthase (EC 2.5.1.78). Genes: SISNIDRAFT_458375 (A0A164QWR8)
  (2S)-2-hydroxy-3-oxobutyl phosphate + 5-amino-6-(D-ribitylamino)uracil = 6,7-dimethyl-8-(1-D-ribityl)lumazine + phosphate + 2 H2O + H(+) [RHEA:26152]

Pathway: riboflavin biosynthesis (cofactor biosynthesis) in Sistotremastrum niveocremeum HHB9708.
